FAD biosynthesis in Sinorhizobium alkalisoli

Class: Cofactor biosynthesis. Proteins placed by automatic annotation (unreviewed entries).

Sub-pathway: FAD from FMN
Step 1 of 1: FAD synthase (EC 2.7.7.2); riboflavin kinase (EC 2.7.1.26). Genes: A8M32_20720 (A0A1E3V7G6)
  FMN + ATP + H(+) = FAD + diphosphate [RHEA:17237]
  riboflavin + ATP = FMN + ADP + H(+) [RHEA:14357]
